CMP-3-deoxy-D-manno-octulosonate biosynthesis in Noviluteimonas gilva

Class: Nucleotide-sugar biosynthesis. Proteins placed by automatic annotation (unreviewed entries).

Sub-pathway: CMP-3-deoxy-D-manno-octulosonate from 3-deoxy-D-manno-octulosonate and CTP
Step 1 of 1: 3-deoxy-manno-octulosonate cytidylyltransferase (EC 2.7.7.38). Genes: kdsB (GN331_10680, A0A7C9HTS6)
  3-deoxy-alpha-D-manno-oct-2-ulosonate + CTP = CMP-3-deoxy-beta-D-manno-octulosonate + diphosphate [RHEA:23448]
